Inositol phosphate metabolism - Salegentibacter sp. T436
KEGG pathway salt00562
Organism: Salegentibacter sp. T436 (Prokaryotes > Bacteria > Bacteroidota > Salegentibacter)
Projected from a reference pathway through KEGG orthologs, so not all of it need apply to this organism.
Only part of this genome's gene assignments is listed here.
Class: Metabolism > Carbohydrate metabolism

[Reactions]
  myo-Inositol <=> 2,4,6/3,5-Pentahydroxycyclohexanone. myo-Inositol + NAD+ <=> 2,4,6/3,5-Pentahydroxycyclohexanone + NADH + H+ (R01183, EC 1.1.1.18). Catalysed by myo-inositol 2-dehydrogenase / D-chiro-inositol 1-dehydrogenase: AO058_11315.
  Glycerone phosphate => D-Glyceraldehyde 3-phosphate. D-Glyceraldehyde 3-phosphate <=> Glycerone phosphate (R01015, EC 5.3.1.1). Catalysed by triosephosphate isomerase (TIM): AO058_17955.
  1D-chiro-Inositol <=> 1-Keto-D-chiro-inositol. 1D-chiro-Inositol + NAD+ <=> 1-Keto-D-chiro-inositol + NADH + H+ (R09951, EC 1.1.1.369). Catalysed by myo-inositol 2-dehydrogenase / D-chiro-inositol 1-dehydrogenase: AO058_11315.
